Polypeptide chain elongation in Mucilaginibacter achroorhodeus

Class: Protein biosynthesis. Proteins placed by automatic annotation (unreviewed entries).

Other members. Genes: efp (FPZ42_17420, A0A563TYC7)
